One carbon pool by folate - Metamycoplasma subdolum
KEGG pathway msud00670
Organism: Metamycoplasma subdolum (Prokaryotes > Bacteria > Mycoplasmatota > Metamycoplasma)
The steps and any description are KEGG's general ones. This genome's genes are matched to them by orthology.
Only part of this genome's gene assignments is listed here.
Class: Metabolism > Metabolism of cofactors and vitamins

[Reactions]
Tetrahydrofolate <=> 5,10-Methylenetetrahydrofolate. 5,10-Methylenetetrahydrofolate + Glycine + H2O <=> Tetrahydrofolate + L-Serine (R00945, EC 2.1.2.1). Catalysed by glycine hydroxymethyltransferase: glyA (R9C05_02515).
L-Methionine => S-Adenosyl-L-methionine. Orthophosphate + Diphosphate + S-Adenosyl-L-methionine <=> ATP + L-Methionine + H2O (R00177, EC 2.5.1.6). Catalysed by S-adenosylmethionine synthetase: metK (R9C05_02590).
